# cell > organisation > cytoskeleton > mikrotubuli;cell > organisation

Organism: Chlamydomonas reinhardtii
Source: MapMan bin assignment (MapMan 3, JGI v5.5)

Genes assigned to this bin (11):
- CHLRE_02g095113v5 (uncharacterized protein)
- CHLRE_01g019150v5 (uncharacterized protein)
- CHLRE_12g542250v5 (uncharacterized protein)
- CHLRE_15g636300v5 (uncharacterized protein)
- CHLRE_03g200150v5 (uncharacterized protein)
- CHLRE_12g490250v5 (uncharacterized protein)
- CHLRE_03g190950v5 (uncharacterized protein)
- CHLRE_04g216850v5 (uncharacterized protein)
- CHLRE_06g300250v5 (uncharacterized protein)
- CHLRE_09g394880v5 (uncharacterized protein)
- CHLRE_11g467745v5 (uncharacterized protein)

Parent bin: cell > organisation > cytoskeleton > mikrotubuli;cell
